Jasmonic acid biosynthesis

Organism: Cynara cardunculus var. scolymus
Source: Plant Reactome R-CCD-1119332; GO: jasmonic acid biosynthetic process (GO:0009695)

Inferred computationally, by protein orthology, from the curated rice pathway; names of forms and residue numbers follow that pathway's proteins.

Parent pathway: Hormone signaling, transport, and metabolism

Steps in order:

Reaction 1: Allene-oxide cyclase
Reaction: 12,13(S)-epoxylinolenate => 12-oxo-cis-10,15-phytodienoate
Takes place in: cytosol
Enzyme or catalyst: Homologues of allene oxide cyclase 4 (LOC_OS03G32314.1), allene-oxide cyclase activity (EC 5.3.99.6)
Where:
  12,13(S)-epoxylinolenate = (9Z,13S,15Z)-12,13-epoxyoctadeca-9,11,15-trienoic acid
  12-oxo-cis-10,15-phytodienoate = (15Z)-12-oxophyto-10,15-dienoic acid
  Homologues of allene oxide cyclase 4 (LOC_OS03G32314.1) = any of Ccrd_018895, Ccrd_005636, Ccrd_018896, Ccrd_026400
Next: step 2

Reaction 2: 12-oxophytodienoate reductase
Reaction: NADPH + 12-oxo-cis-10,15-phytodienoate + H+ => NADP+ + 3-oxo-2-(cis-2'-pentenyl)-cyclopentane-1-octanoate
Takes place in: cytosol
Enzyme or catalyst: Ccrd_003927, 12-oxophytodienoate reductase activity (EC 1.3.1.42)
Where:
  3-oxo-2-(cis-2'-pentenyl)-cyclopentane-1-octanoate = 8-[(1R,2R)-3-oxo-2-{(Z)-pent-2-en-1-yl}cyclopentyl]octanoic acid

Reaction 3: a phosphatidylcholine+H2O->a 1-acyl-2-lyso-glycerophosphocholine+linolenate
Reaction: PC + H2O => 1-acylglycerophosphocholine + ALA
Takes place in: cytosol
Enzyme or catalyst: Ccrd_026752, A2-type glycerophospholipase activity (EC 3.1.1.4)
Where:
  PC = 1,2-diacyl-sn-glycero-3-phosphocholine
  ALA = alpha-linolenic acid
Next: step 4

Reaction 4: O2+linolenate->13-HPOT
Reaction: ALA + O2 => 13-HPOT
Takes place in: cytosol
Enzyme or catalyst: Linoleate 13S-lipoxygenase., linoleate 13S-lipoxygenase activity (EC 1.13.11.12)
Where:
  13-HPOT = (9Z,11E,13S,15Z)-13-hydroperoxyoctadeca-9,11,15-trienoic acid
  Linoleate 13S-lipoxygenase. = any of Homologues of lipoxygenase protein (LOC_OS03G08220.1), Homologues of lipoxygenase (LOC_OS02G10120.1), Homologues of lipoxygenase (LOC_OS08G39850.1)
  Homologues of lipoxygenase protein (LOC_OS03G08220.1) = any of Ccrd_000907, Ccrd_023856, Ccrd_015799
  Homologues of lipoxygenase (LOC_OS02G10120.1) = any of Ccrd_007150, Ccrd_007171, Ccrd_007152, Ccrd_021516, Ccrd_007154
  Homologues of lipoxygenase (LOC_OS08G39850.1) = any of Ccrd_007153, Ccrd_007150, Ccrd_007171, Ccrd_007152, Ccrd_021516, Ccrd_007154

Genes (15): Ccrd_000907, Ccrd_003927, Ccrd_005636, Ccrd_007150, Ccrd_007152, Ccrd_007153, Ccrd_007154, Ccrd_007171, Ccrd_015799, Ccrd_018895, Ccrd_018896, Ccrd_021516, Ccrd_023856, Ccrd_026400, Ccrd_026752